Organism: Mesorhizobium wenxiniae. Proteins placed by automatic annotation (unreviewed entries).

Sub-pathway: 2-oxobutanoate from L-threonine
Step 1 of 1: threonine ammonia-lyase (EC 4.3.1.19). Genes: ilvA (CIT31_30470, A0A271K967)
  L-threonine = 2-oxobutanoate + NH4(+) [RHEA:22108]

Sub-pathway: 2-oxobutanoate from pyruvate
Step 1 of 3: (R)-citramalate synthase (EC 2.3.3.21). Genes: CIT31_17345 (A0A271KF76)
  pyruvate + acetyl-CoA + H2O = (3R)-citramalate + CoA + H(+) [RHEA:19045]

Sub-pathway: L-isoleucine from 2-oxobutanoate
Step 1 of 4: acetolactate synthase (EC 2.2.1.6). Genes: CIT31_10850 (A0A271KFV1), CIT31_10845 (A0A271KHS3)
  2 pyruvate + H(+) = (2S)-2-acetolactate + CO2 [RHEA:25249]
Step 2 of 4: ketol-acid reductoisomerase (NADP(+)) (EC 1.1.1.86); ketol-acid reductoisomerase [NAD(P)(+)] (EC 1.1.1.383). Genes: ilvC (CIT31_10755, A0A271KGR8)
  (2R)-2,3-dihydroxy-3-methylbutanoate + NADP(+) = (2S)-2-acetolactate + NADPH + H(+) [RHEA:22068]
  (2R,3R)-2,3-dihydroxy-3-methylpentanoate + NADP(+) = (S)-2-ethyl-2-hydroxy-3-oxobutanoate + NADPH + H(+) [RHEA:13493]
Step 3 of 4: dihydroxy-acid dehydratase (EC 4.2.1.9). Genes: ilvD (CIT31_29660, A0A271K991), ilvD (CIT31_26560, A0A271K9Y3)
  (2R,3R)-2,3-dihydroxy-3-methylpentanoate = (S)-3-methyl-2-oxopentanoate + H2O [RHEA:27694]
  (2R)-2,3-dihydroxy-3-methylbutanoate = 3-methyl-2-oxobutanoate + H2O [RHEA:24809]
Step 4 of 4: branched-chain-amino-acid transaminase (EC 2.6.1.42). Genes: CIT31_17850 (A0A271KEH6), ilvE (CIT31_15040, A0A271KHN5)
  L-leucine + 2-oxoglutarate = 4-methyl-2-oxopentanoate + L-glutamate [RHEA:18321]
  L-valine + 2-oxoglutarate = 3-methyl-2-oxobutanoate + L-glutamate [RHEA:24813]
  L-isoleucine + 2-oxoglutarate = (S)-3-methyl-2-oxopentanoate + L-glutamate [RHEA:24801]

Pathway: L-isoleucine biosynthesis (amino-acid biosynthesis) in Mesorhizobium wenxiniae.
